Organism: Paracoccus haematequi. Proteins placed by automatic annotation (unreviewed entries).

Member: D-alanine--D-alanine ligase (EC 6.3.2.4). Genes: ddlB (PARHAE_01303, A0A3S5D3Y2)
  2 D-alanine + ATP = D-alanyl-D-alanine + ADP + phosphate + H(+) [RHEA:11224]
Member: UDP-N-acetylmuramate dehydrogenase (EC 1.3.1.98). Genes: murB (PARHAE_01302, A0A3S4GQ01)
  UDP-N-acetyl-alpha-D-muramate + NADP(+) = UDP-N-acetyl-3-O-(1-carboxyvinyl)-alpha-D-glucosamine + NADPH + H(+) [RHEA:12248]
Member: glutamate racemase (EC 5.1.1.3). Genes: murI (PARHAE_03162, A0A3S4GPZ5)
  L-glutamate = D-glutamate [RHEA:12813]
Member: UDP-N-acetylmuramoyl-L-alanine--D-glutamate ligase (EC 6.3.2.9). Genes: murD (PARHAE_03396, A0A3S4DDU9)
  UDP-N-acetyl-alpha-D-muramoyl-L-alanine + D-glutamate + ATP = UDP-N-acetyl-alpha-D-muramoyl-L-alanyl-D-glutamate + ADP + phosphate + H(+) [RHEA:16429]
Member: UDP-N-acetylglucosamine 1-carboxyvinyltransferase (EC 2.5.1.7). Genes: murA (PARHAE_02546, A0A3S4CKQ2)
  phosphoenolpyruvate + UDP-N-acetyl-alpha-D-glucosamine = UDP-N-acetyl-3-O-(1-carboxyvinyl)-alpha-D-glucosamine + phosphate [RHEA:18681]
Member: UDP-N-acetylmuramate--L-alanine ligase (EC 6.3.2.8). Genes: murC (PARHAE_01299, A0A3S4ER47)
  UDP-N-acetyl-alpha-D-muramate + L-alanine + ATP = UDP-N-acetyl-alpha-D-muramoyl-L-alanine + ADP + phosphate + H(+) [RHEA:23372]
Member: UDP-N-acetylmuramoyl-L-alanyl-D-glutamate--2,6-diaminopimelate ligase (EC 6.3.2.13). Genes: murE (PARHAE_00102, A0A3S4CFM9)
  UDP-N-acetyl-alpha-D-muramoyl-L-alanyl-D-glutamate + meso-2,6-diaminopimelate + ATP = UDP-N-acetyl-alpha-D-muramoyl-L-alanyl-gamma-D-glutamyl-meso-2,6-diaminopimelate + ADP + phosphate + H(+) [RHEA:23676]
Member: peptidoglycan glycosyltransferase (EC 2.4.99.28). Genes: mrdB (PARHAE_01214, A0A3S4CXM1), pbpG_2 (PARHAE_00286, A0A3S4GNH0), pbpF (PARHAE_03719, A0A3S4GQR1), pbpG_1 (PARHAE_00096, A0A447IHE1), mrcA (PARHAE_03115, A0A447IQU5)
  [GlcNAc-(1->4)-Mur2Ac(oyl-L-Ala-gamma-D-Glu-L-Lys-D-Ala-D-Ala)](n)-di-trans,octa-cis-undecaprenyl diphosphate + beta-D-GlcNAc-(1->4)-Mur2Ac(oyl-L-Ala-gamma-D-Glu-L-Lys-D-Ala-D-Ala)-di-trans,octa-cis-undecaprenyl diphosphate = [GlcNAc-(1->4)-Mur2Ac(oyl-L-Ala-gamma-D-Glu-L-Lys-D-Ala-D-Ala)](n+1)-di-trans,octa-cis-undecaprenyl diphosphate + di-trans,octa-cis-undecaprenyl diphosphate + H(+) [RHEA:23708]
Member: UDP-N-acetylmuramoyl-tripeptide--D-alanyl-D-alanine ligase (EC 6.3.2.10). Genes: murF (PARHAE_00101, A0A447IHF5)
  D-alanyl-D-alanine + UDP-N-acetyl-alpha-D-muramoyl-L-alanyl-gamma-D-glutamyl-meso-2,6-diaminopimelate + ATP = UDP-N-acetyl-alpha-D-muramoyl-L-alanyl-gamma-D-glutamyl-meso-2,6-diaminopimeloyl-D-alanyl-D-alanine + ADP + phosphate + H(+) [RHEA:28374]
Member: phospho-N-acetylmuramoyl-pentapeptide-transferase (EC 2.7.8.13). Genes: mraY (PARHAE_00100, A0A447IHH0)
  UDP-N-acetyl-alpha-D-muramoyl-L-alanyl-gamma-D-glutamyl-meso-2,6-diaminopimeloyl-D-alanyl-D-alanine + di-trans,octa-cis-undecaprenyl phosphate = di-trans,octa-cis-undecaprenyl diphospho-N-acetyl-alpha-D-muramoyl-L-alanyl-D-glutamyl-meso-2,6-diaminopimeloyl-D-alanyl-D-alanine + UMP [RHEA:28386]
Member: undecaprenyldiphospho-muramoylpentapeptide beta-N-acetylglucosaminyltransferase (EC 2.4.1.227). Genes: murG (PARHAE_01298, A0A3S4CXW5)
  di-trans,octa-cis-undecaprenyl diphospho-N-acetyl-alpha-D-muramoyl-L-alanyl-D-glutamyl-meso-2,6-diaminopimeloyl-D-alanyl-D-alanine + UDP-N-acetyl-alpha-D-glucosamine = di-trans,octa-cis-undecaprenyl diphospho-[N-acetyl-alpha-D-glucosaminyl-(1->4)]-N-acetyl-alpha-D-muramoyl-L-alanyl-D-glutamyl-meso-2,6-diaminopimeloyl-D-alanyl-D-alanine + UDP + H(+) [RHEA:31227]
Other members. Genes: erfK_1 (PARHAE_00601, A0A3S4CGW3), ynhG_1 (PARHAE_00369, A0A3S4CHE0), ykuD (PARHAE_00488, A0A3S4CWJ1), ynhG_2 (PARHAE_00537, A0A3S4EQ78), dacC (PARHAE_02617, A0A3S4GRX1), PARHAE_00307 (A0A447IHZ7), PARHAE_00603 (A0A447IIU4), PARHAE_01154 (A0A447IKC9), PARHAE_02878 (A0A447IQ85), murJ (PARHAE_03295, A0A447IRH0), PARHAE_04048 (A0A447ITJ7), erfK_2 (PARHAE_04075, A0A447ITL2)

Pathway: peptidoglycan biosynthesis (cell wall biogenesis) in Paracoccus haematequi.
